# Fructose and mannose metabolism - Streptomyces hygroscopicus subsp. jinggangensis TL01
KEGG pathway sho00051
Organism: Streptomyces hygroscopicus subsp. jinggangensis TL01 (Prokaryotes > Bacteria > Actinomycetota > Streptomyces)
The steps and any description are KEGG's general ones. This genome's genes are matched to them by orthology.
Class: Metabolism > Carbohydrate metabolism

[GDP-Man biosynthesis, Fru-6P => GDP-Man (module M01000, complete in this genome)]
1. D-Fructose 6-phosphate <=> D-Mannose 6-phosphate. D-Mannose 6-phosphate <=> D-Fructose 6-phosphate (R00772, EC 5.3.1.8). Catalysed by mannose-6-phosphate isomerase: SHJGH_1720, SHJGH_4255.
2. D-Mannose 6-phosphate <=> D-Mannose 1-phosphate (R01818, EC 5.4.2.8). Catalysed by phosphomannomutase: SHJGH_4258, SHJGH_5792; mannose-1-phosphate guanylyltransferase / phosphomannomutase: SHJGH_2569.
3. D-Mannose 1-phosphate => GDP-mannose. GTP + D-Mannose 1-phosphate <=> Diphosphate + GDP-mannose (R00885, EC 2.7.7.13). Catalysed by mannose-1-phosphate guanylyltransferase: SHJGH_4269; mannose-1-phosphate guanylyltransferase / phosphomannomutase: SHJGH_2569.

[Further reactions]
  D-Fructose => D-Fructose 6-phosphate. ATP + D-Fructose <=> ADP + D-Fructose 6-phosphate (R00760, EC 2.7.1.4). Catalysed by fructokinase: SHJGH_3178.
  D-Fructose 6-phosphate => D-Fructose 1,6-bisphosphate. ATP + D-Fructose 6-phosphate <=> ADP + D-Fructose 1,6-bisphosphate (R00756, EC 2.7.1.11). Catalysed by ATP-dependent phosphofructokinase / diphosphate-dependent phosphofructokinase: SHJGH_2417, SHJGH_3367, SHJGH_6262.
  D-Fructose 1,6-bisphosphate => D-Fructose 6-phosphate. D-Fructose 1,6-bisphosphate + H2O <=> D-Fructose 6-phosphate + Orthophosphate (R00762, EC 3.1.3.11). Catalysed by fructose-1,6-bisphosphatase II: SHJGH_5906.
  D-Fructose 6-phosphate <=> D-Fructose 1,6-bisphosphate. Diphosphate + D-Fructose 6-phosphate <=> Orthophosphate + D-Fructose 1,6-bisphosphate (R00764, EC 2.7.1.90). Catalysed by ATP-dependent phosphofructokinase / diphosphate-dependent phosphofructokinase: SHJGH_2417, SHJGH_3367, SHJGH_6262.
  D-Fructose 1,6-bisphosphate <=> D-Glyceraldehyde 3-phosphate. D-Fructose 1,6-bisphosphate <=> Glycerone phosphate + D-Glyceraldehyde 3-phosphate (R01068, EC 4.1.2.13). Catalysed by fructose-bisphosphate aldolase, class II: SHJGH_2271, SHJGH_5149.
  D-Glyceraldehyde 3-phosphate <=> Glycerone phosphate (R01015, EC 5.3.1.1). Catalysed by triosephosphate isomerase (TIM): SHJGH_3166.
  D-Fructose 1-phosphate <=> Glycerone phosphate + D-Glyceraldehyde (R02568, EC 4.1.2.13). Catalysed by fructose-bisphosphate aldolase, class II: SHJGH_2271, SHJGH_5149.
  D-Fructose 1-phosphate => D-Fructose 1,6-bisphosphate. ATP + D-Fructose 1-phosphate <=> ADP + D-Fructose 1,6-bisphosphate (R13203, EC 2.7.1.56). Catalysed by 1-phosphofructokinase: SHJGH_4431.
  D-Fructose => D-Fructose 1-phosphate. Protein N(pi)-phospho-L-histidine + D-Fructose <=> Protein histidine + D-Fructose 1-phosphate (R03232, EC 2.7.1.202). Catalysed by fructose PTS system EIIBC or EIIC component: SHJGH_4429.
  GDP-mannose => GDP-D-mannuronate. GDP-mannose + H2O + 2 NAD+ <=> GDP-D-mannuronate + 2 NADH + 2 H+ (R00880, EC 1.1.1.132). Catalysed by GDP-mannose 6-dehydrogenase: SHJGH_6766.
  L-Rhamnose <=> L-Rhamnulose (R02437, EC 5.3.1.14). Catalysed by L-rhamnose isomerase / sugar isomerase: SHJGH_7796.
  L-Rhamnulose => L-Rhamnulose 1-phosphate. ATP + L-Rhamnulose <=> ADP + L-Rhamnulose 1-phosphate (R03014, EC 2.7.1.5). Catalysed by rhamnulokinase: SHJGH_7794.
  D-Sorbitol <=> D-Fructose. D-Sorbitol + NAD+ <=> D-Fructose + NADH + H+ (R00875, EC 1.1.1.14). Catalysed by L-iditol 2-dehydrogenase: SHJGH_3658.
  alpha-D-Glucose <=> D-Fructose (R00878, EC 5.3.1.5). Catalysed by xylose isomerase: SHJGH_2383.
  D-Sorbitol => alpha-D-Glucose. D-Sorbitol + Oxygen <=> alpha-D-Glucose + Hydrogen peroxide (R11620, EC 1.1.3.41). Catalysed by alditol oxidase: SHJGH_6977.
  L-Fuculose 1-phosphate => (S)-Lactaldehyde + Glycerone phosphate. L-Fuculose 1-phosphate <=> Glycerone phosphate + (S)-Lactaldehyde (R02262, EC 4.1.2.17). Catalysed by L-fuculose-phosphate aldolase: SHJGH_3066.
  D-Allose 6-phosphate <=> D-Allulose 6-phosphate (R09030, EC 5.3.1.6). Catalysed by ribose 5-phosphate isomerase B: SHJGH_2009, SHJGH_3886.
  L-Fucose => L-Fucono-1,5-lactone. L-Fucose + NAD+ <=> L-Fucono-1,5-lactone + NADH + H+ (R08926, EC 1.1.1.122). Catalysed by D-threo-aldose 1-dehydrogenase: SHJGH_0815, SHJGH_7617, SHJGH_8161.
  L-Fucono-1,5-lactone => L-Fuconate. L-Fucono-1,5-lactone + H2O <=> L-Fuconate (R10689, EC 3.1.1.120). Catalysed by L-fucono-1,5-lactonase: SHJGH_7619.
  L-Fuconate => 2-Dehydro-3-deoxy-L-fuconate. L-Fuconate <=> 2-Dehydro-3-deoxy-L-fuconate + H2O (R03688, EC 4.2.1.68). Catalysed by L-fuconate dehydratase: SHJGH_7615.
  D-Mannitol 1-phosphate <=> Mannitol. D-Mannitol 1-phosphate + H2O <=> Mannitol + Orthophosphate (R02167, EC 3.1.3.22). Catalysed by mannitol-1-/sugar-/sorbitol-6-phosphatase: SHJGH_3605.

[Modules complete in this genome]
  GDP-Man biosynthesis, Fru-6P => GDP-Man (M01000)
